# Biosynthesis of various plant secondary metabolites - Pragia fontium
KEGG pathway pfq00999
Organism: Pragia fontium (Prokaryotes > Bacteria > Enterobacteria > Pragia)
The steps and any description are KEGG's general ones. This genome's genes are matched to them by orthology.
Class: Metabolism > Biosynthesis of other secondary metabolites

Reactions:
  L-Methionine => S-Adenosyl-L-methionine. Orthophosphate + Diphosphate + S-Adenosyl-L-methionine <=> ATP + L-Methionine + H2O (R00177, EC 2.5.1.6). Catalysed by S-adenosylmethionine synthetase: QQ39_03100.
  cis-beta-D-Glucosyl-2-hydroxycinnamate => cis-2-Hydroxycinnamate. cis-beta-D-Glucosyl-2-hydroxycinnamate + H2O <=> cis-2-Hydroxycinnamate + D-Glucose (R04998, EC 3.2.1.21). Catalysed by beta-glucosidase: QQ39_09090.
  3-Dehydroshikimate => 3,5-Dehydroshikimate. 3-Dehydroshikimate + NADP+ <=> 3,5-Dehydroshikimate + NADPH + H+ (R12885, EC 1.1.1.25). Catalysed by shikimate dehydrogenase: QQ39_01835.
